# Proteasome - Epinephelus lanceolatus (giant grouper)
KEGG pathway ely03050
Organism: Epinephelus lanceolatus (giant grouper) (Eukaryotes > Animals > Fishes > other Teleostei)
Derived from the reference map by orthology, which does not show that the pathway is active here.
Class: Genetic Information Processing > Folding, sorting and degradation

Genes:
  psma1 (117261594): proteasome subunit alpha type-1 [K02725; EC 3.4.25.1]
  psma2a (117265290): 20S proteasome subunit alpha 2 [K02726; EC 3.4.25.1]
  psma3 (117267579): 20S proteasome subunit alpha 7 [K02727; EC 3.4.25.1]
  psma4 (117261680): 20S proteasome subunit alpha 3 [K02728; EC 3.4.25.1]
  117270674: 20S proteasome subunit alpha 3 [K02728; EC 3.4.25.1]
  psma5 (117256465): 20S proteasome subunit alpha 5 [K02729; EC 3.4.25.1]
  psma6a (117266583): proteasome subunit alpha type-6a [K02730; EC 3.4.25.1]
  117270488: proteasome subunit alpha type-6 [K02730; EC 3.4.25.1]
  psma8 (117263214): 20S proteasome subunit alpha 4 [K02731; EC 3.4.25.1]
  psmb1 (117249811): 20S proteasome subunit beta 6 [K02732; EC 3.4.25.1]
  psmb2 (117263012): 20S proteasome subunit beta 4 [K02734; EC 3.4.25.1]
  psmb3 (117254984): 20S proteasome subunit beta 3 [K02735; EC 3.4.25.1]
  psmb4 (117263733): 20S proteasome subunit beta 7 [K02736; EC 3.4.25.1]
  psmb5 (117272166): 20S proteasome subunit beta 5 [K02737; EC 3.4.25.1]
  psmb6 (117246446): 20S proteasome subunit beta 1 [K02738; EC 3.4.25.1]
  psmb12 (117263781): 20S proteasome subunit beta 1 [K02738; EC 3.4.25.1]
  psmb13a (117263780): 20S proteasome subunit beta 2 [K02739; EC 3.4.25.1]
  psmb7 (117269547): 20S proteasome subunit beta 2 [K02739; EC 3.4.25.1]
  psmb10 (117269877): 20S proteasome subunit beta 2 [K02739; EC 3.4.25.1]
  117263584: 20S proteasome subunit beta 8 [K02740; EC 3.4.25.1]
  psmb8a (117263778): 20S proteasome subunit beta 8 [K02740; EC 3.4.25.1]
  psmb9a (117263212): 20S proteasome subunit beta 9 [K02741; EC 3.4.25.1]
  psmd2 (117259964): 26S proteasome regulatory subunit N1 [K03028]
  psmd14 (117251437): 26S proteasome regulatory subunit N11 [K03030]
  psmd8 (117259997): 26S proteasome regulatory subunit N12 [K03031]
  psmd1 (117254158): 26S proteasome regulatory subunit N2 [K03032]
  psmd3 (117269050): 26S proteasome regulatory subunit N3 [K03033]
  psmd12 (117254595): 26S proteasome regulatory subunit N5 [K03035]
  psmd11b (117247665): 26S proteasome regulatory subunit N6 [K03036]
  117269059: 26S proteasome regulatory subunit N6 [K03036]
  psmd6 (117256990): 26S proteasome regulatory subunit N7 [K03037]
  psmd7 (117261632): 26S proteasome regulatory subunit N8 [K03038]
  psmd13 (117259267): 26S proteasome regulatory subunit N9 [K03039]
  psmc2 (117249189): 26S proteasome regulatory subunit T1 [K03061]
  psmc4 (117265252): 26S proteasome regulatory subunit T3 [K03063]
  psmc6 (117252480): 26S proteasome regulatory subunit T4 [K03064]
  psmc3 (117253069): 26S proteasome regulatory subunit T5 [K03065]
  psmc5 (117247091): 26S proteasome regulatory subunit T6 [K03066]
  117258200: 26S proteasome regulatory subunit N13 [K06691]
  adrm1 (117258313): 26S proteasome regulatory subunit N13 [K06691]
  psmd9 (117253168): 26S proteasome regulatory subunit N4 [K06693]
  psme1 (117265002): proteasome activator subunit 1 (PA28 alpha) [K06696]
  psme2 (117264331): proteasome activator subunit 2 (PA28 beta) [K06697]
  psme3 (117246800): proteasome activator complex subunit 3 [K06698]
  117268285: proteasome activator complex subunit 3-like [K06698]
  117247126: proteasome activator subunit 4 [K06699]
  psme4a (117248294): proteasome activator subunit 4 [K06699]
  psmf1 (117256346): proteasome inhibitor PI31 subunit [K06700]
  sem1 (117263150): 26S proteasome complex subunit SEM1 [K10881]
  pomp (117264507): proteasome maturation protein [K11599]
